Type IV secretion system in Thermobifida fusca UPMC 901

Genome GCF_015034585.1 (Actinomycetota); 2 of 18 orthologous groups present.

- VirB4, Type IV secretion system ATPase VirB4 (COG3451): IM867_RS03835 (WP_193587499.1, 489 aa), IM867_RS03845 (WP_193587500.1, 495 aa), IM867_RS06700 (WP_011290924.1, 827 aa)
- VirD4, Type IV secretion/DNA transfer system ATPase VirD4/TraG/TraD (COG3505): IM867_RS03855 (WP_227480961.1, 583 aa), IM867_RS14955 (WP_227480902.1, 602 aa)
Not found in this genome: VirB1 (COG6031), VirB2 (COG3838), VirB3 (COG3702), VirB5 (COG6032), VirB6 (COG3704), VirB7 (COG6033), VirB8 (COG3736), VirB9 (COG3504), VirB10 (COG2948), VirB11 (COG0630), VirD2 (COG3843), VirJ (COG3946), TraF (COG4959), TrbD (COG5268), TrbF (COG3701), TrbL (COG3846)
